# Peptidoglycan biosynthesis - Microbacterium esteraromaticum
KEGG pathway mest00550
Organism: Microbacterium esteraromaticum (Prokaryotes > Bacteria > Actinomycetota > Microbacterium)
Genes are placed on KEGG's reference pathway by orthology. The organism may not use every step.
Class: Metabolism > Glycan biosynthesis and metabolism

Peptidoglycan is a macromolecule made of long aminosugar strands cross-linked by short peptides. It forms the cell wall in bacteria surrounding the cytoplasmic membrane. The glycan strands are typically comprised of repeating N-acetylglucosamine (GlcNAc) and N-acetylmuramic acid (MurNAc) disaccharides. Each MurNAc is linked to a peptide of three to five amino acid residues. Disaccharide subunits are first assembled on the cytoplasmic side of the bacterial membrane on a polyisoprenoid anchor (lipid I and II). Polymerization of disaccharide subunits by transglycosylases and cross-linking of glycan strands by transpeptidases occur on the other side of the membrane. Bacterial cell wall biosynthesis inhibitors form a major class of antibiotics.

Reactions:
  UDP-N-acetyl-alpha-D-glucosamine => UDP-N-acetyl-3-(1-carboxyvinyl)-D-glucosamine. Phosphoenolpyruvate + UDP-N-acetyl-alpha-D-glucosamine <=> UDP-N-acetyl-3-(1-carboxyvinyl)-D-glucosamine + Orthophosphate (R00660, EC 2.5.1.7). Catalysed by UDP-N-acetylglucosamine 1-carboxyvinyltransferase: murA (PTQ19_06515).
  UDP-N-acetyl-3-(1-carboxyvinyl)-D-glucosamine => UDP-N-acetylmuramate. UDP-N-acetylmuramate + NAD+ <=> UDP-N-acetyl-3-(1-carboxyvinyl)-D-glucosamine + NADH + H+ (R03191, EC 1.3.1.98). Catalysed by UDP-N-acetylmuramate dehydrogenase: PTQ19_12460.
  UDP-N-acetylmuramate => UDP-N-acetylmuramoyl-L-alanine. ATP + UDP-N-acetylmuramate + L-Alanine <=> ADP + Orthophosphate + UDP-N-acetylmuramoyl-L-alanine (R03193, EC 6.3.2.8). Catalysed by UDP-N-acetylmuramate--alanine ligase: murC (PTQ19_09420).
  UDP-N-acetylmuramoyl-L-alanine => UDP-N-acetylmuramoyl-L-alanyl-D-glutamate. ATP + UDP-N-acetylmuramoyl-L-alanine + D-Glutamate <=> ADP + Orthophosphate + UDP-N-acetylmuramoyl-L-alanyl-D-glutamate (R02783, EC 6.3.2.9). Catalysed by UDP-N-acetylmuramoylalanine--D-glutamate ligase: murD (PTQ19_09435).
  UDP-N-acetylmuramoyl-L-alanyl-gamma-D-glutamyl-L-lysine + D-Alanyl-D-alanine => UDPMurNAc(oyl-L-Ala-D-gamma-Glu-L-Lys-D-Ala-D-Ala). ATP + UDP-N-acetylmuramoyl-L-alanyl-gamma-D-glutamyl-L-lysine + D-Alanyl-D-alanine <=> ADP + Orthophosphate + UDPMurNAc(oyl-L-Ala-D-gamma-Glu-L-Lys-D-Ala-D-Ala) (R04573, EC 6.3.2.10). Catalysed by UDP-N-acetylmuramoyl-tripeptide--D-alanyl-D-alanine ligase: PTQ19_09445.
  UDPMurNAc(oyl-L-Ala-D-gamma-Glu-L-Lys-D-Ala-D-Ala) + di-trans,poly-cis-Undecaprenyl phosphate => MurAc(oyl-L-Ala-D-gamma-Glu-L-Lys-D-Ala-D-Ala)-diphospho-undecaprenol. UDPMurNAc(oyl-L-Ala-D-gamma-Glu-L-Lys-D-Ala-D-Ala) + di-trans,poly-cis-Undecaprenyl phosphate <=> UMP + MurAc(oyl-L-Ala-D-gamma-Glu-L-Lys-D-Ala-D-Ala)-diphospho-undecaprenol (R05629, EC 2.7.8.13). Catalysed by phospho-N-acetylmuramoyl-pentapeptide-transferase: mraY (PTQ19_09440).
  MurAc(oyl-L-Ala-D-gamma-Glu-L-Lys-D-Ala-D-Ala)-diphospho-undecaprenol => Undecaprenyl-diphospho-N-acetylmuramoyl-(N-acetylglucosamine)-L-alanyl-gamma-D-glutamyl-L-lysyl-D-alanyl-D-alanine. MurAc(oyl-L-Ala-D-gamma-Glu-L-Lys-D-Ala-D-Ala)-diphospho-undecaprenol + UDP-N-acetyl-alpha-D-glucosamine <=> Undecaprenyl-diphospho-N-acetylmuramoyl-(N-acetylglucosamine)-L-alanyl-gamma-D-glutamyl-L-lysyl-D-alanyl-D-alanine + UDP (R05662, EC 2.4.1.227). Catalysed by UDP-N-acetylglucosamine--N-acetylmuramyl-(pentapeptide) pyrophosphoryl-undecaprenol N-acetylglucosamine transferase: PTQ19_09425.
  Undecaprenyl-diphospho-N-acetylmuramoyl-(N-acetylglucosamine)-L-alanyl-gamma-D-glutamyl-L-lysyl-D-alanyl-D-alanine => Undecaprenyl-diphospho-N-acetylmuramoyl-(N-acetylglucosamine)-L-alanyl-D-isoglutaminyl-L-lysyl-D-alanyl-D-alanine. ATP + Undecaprenyl-diphospho-N-acetylmuramoyl-(N-acetylglucosamine)-L-alanyl-gamma-D-glutamyl-L-lysyl-D-alanyl-D-alanine + Ammonia <=> ADP + Orthophosphate + Undecaprenyl-diphospho-N-acetylmuramoyl-(N-acetylglucosamine)-L-alanyl-D-isoglutaminyl-L-lysyl-D-alanyl-D-alanine (R05030, EC 6.3.5.13). Catalysed by lipid II isoglutaminyl synthase (glutamine-hydrolysing): PTQ19_08185.
  UDP-N-acetylmuramoyl-L-alanyl-D-glutamate => UDP-N-acetylmuramoyl-L-alanyl-gamma-D-glutamyl-meso-2,6-diaminopimelate. ATP + UDP-N-acetylmuramoyl-L-alanyl-D-glutamate + meso-2,6-Diaminoheptanedioate <=> ADP + Orthophosphate + UDP-N-acetylmuramoyl-L-alanyl-gamma-D-glutamyl-meso-2,6-diaminopimelate (R02788, EC 6.3.2.13). Catalysed by UDP-N-acetylmuramoyl-L-alanyl-D-glutamate--2,6-diaminopimelate ligase: PTQ19_05715.
  UDP-N-acetylmuramoyl-L-alanyl-gamma-D-glutamyl-meso-2,6-diaminopimelate + D-Alanyl-D-alanine => UDP-N-acetylmuramoyl-L-alanyl-D-glutamyl-6-carboxy-L-lysyl-D-alanyl-D-alanine. ATP + UDP-N-acetylmuramoyl-L-alanyl-gamma-D-glutamyl-meso-2,6-diaminopimelate + D-Alanyl-D-alanine <=> ADP + Orthophosphate + UDP-N-acetylmuramoyl-L-alanyl-D-glutamyl-6-carboxy-L-lysyl-D-alanyl-D-alanine (R04617, EC 6.3.2.10). Catalysed by UDP-N-acetylmuramoyl-tripeptide--D-alanyl-D-alanine ligase: PTQ19_09445.
  UDP-N-acetylmuramoyl-L-alanyl-D-glutamyl-6-carboxy-L-lysyl-D-alanyl-D-alanine + di-trans,poly-cis-Undecaprenyl phosphate => Undecaprenyl-diphospho-N-acetylmuramoyl-L-alanyl-D-glutamyl-meso-2,6-diaminopimeloyl-D-alanyl-D-alanine. UDP-N-acetylmuramoyl-L-alanyl-D-glutamyl-6-carboxy-L-lysyl-D-alanyl-D-alanine + di-trans,poly-cis-Undecaprenyl phosphate <=> UMP + Undecaprenyl-diphospho-N-acetylmuramoyl-L-alanyl-D-glutamyl-meso-2,6-diaminopimeloyl-D-alanyl-D-alanine (R05630, EC 2.7.8.13). Catalysed by phospho-N-acetylmuramoyl-pentapeptide-transferase: mraY.
  Undecaprenyl-diphospho-N-acetylmuramoyl-L-alanyl-D-glutamyl-meso-2,6-diaminopimeloyl-D-alanyl-D-alanine => Undecaprenyl-diphospho-N-acetylmuramoyl-(N-acetylglucosamine)-L-alanyl-D-glutamyl-meso-2,6-diaminopimeloyl-D-alanyl-D-alanine. Undecaprenyl-diphospho-N-acetylmuramoyl-L-alanyl-D-glutamyl-meso-2,6-diaminopimeloyl-D-alanyl-D-alanine + UDP-N-acetyl-alpha-D-glucosamine <=> Undecaprenyl-diphospho-N-acetylmuramoyl-(N-acetylglucosamine)-L-alanyl-D-glutamyl-meso-2,6-diaminopimeloyl-D-alanyl-D-alanine + UDP (R05032, EC 2.4.1.227). Catalysed by UDP-N-acetylglucosamine--N-acetylmuramyl-(pentapeptide) pyrophosphoryl-undecaprenol N-acetylglucosamine transferase: PTQ19_09425.
  UDP-N-acetyl-3-(1-carboxyvinyl)-D-glucosamine => UDP-N-acetylmuramate. UDP-N-acetylmuramate + NADP+ <=> UDP-N-acetyl-3-(1-carboxyvinyl)-D-glucosamine + NADPH + H+ (R03192, EC 1.3.1.98). Catalysed by UDP-N-acetylmuramate dehydrogenase: PTQ19_12460.
  D-Alanine <=> D-Alanyl-D-alanine. ATP + 2 D-Alanine <=> ADP + Orthophosphate + D-Alanyl-D-alanine (R01150, EC 6.3.2.4). Catalysed by D-alanine-D-alanine ligase: PTQ19_06530.
  trans,trans-Farnesyl diphosphate => di-trans,poly-cis-Undecaprenyl diphosphate. trans,trans-Farnesyl diphosphate + 8 Isopentenyl diphosphate <=> di-trans,poly-cis-Undecaprenyl diphosphate + 8 Diphosphate (R06447, EC 2.5.1.31). Catalysed by undecaprenyl diphosphate synthase: PTQ19_08780.
  di-trans,poly-cis-Undecaprenyl diphosphate => di-trans,poly-cis-Undecaprenyl phosphate. di-trans,poly-cis-Undecaprenyl diphosphate + H2O <=> di-trans,poly-cis-Undecaprenyl phosphate + Orthophosphate (R05627, EC 3.6.1.27). Catalysed by undecaprenyl-diphosphatase: PTQ19_07420.

Other genes on the map:
  PTQ19_00140: FtsW/RodA/SpoVE family cell cycle protein [K03588; EC 2.4.99.28]
  PTQ19_09430: putative peptidoglycan glycosyltransferase FtsW [K03588; EC 2.4.99.28]
  PTQ19_09450: penicillin-binding protein 2 [K03587; EC 3.4.16.4]
  PTQ19_00135: penicillin-binding transpeptidase domain-containing protein [K05364]
  PTQ19_14060: D-alanyl-D-alanine carboxypeptidase [K07258; EC 3.4.16.4]
  PTQ19_01725: M15 family metallopeptidase [K07260; EC 3.4.17.14]
